CTP biosynthesis via salvage pathway in Oryctes borbonicus

Class: Pyrimidine metabolism. Proteins placed by automatic annotation (unreviewed entries).

Sub-pathway: CTP from cytidine
Step 1 of 3: uridine/cytidine kinase (EC 2.7.1.48). Genes: AMK59_3835 (A0A0T6B954)
  uridine + ATP = UMP + ADP + H(+) [RHEA:16825]
  cytidine + ATP = CMP + ADP + H(+) [RHEA:24674]
Step 1 of 3: uridine/cytidine kinase (EC 2.7.1.48). Genes: AMK59_3992 (A0A0T6B939)
  cytidine + ATP = CMP + ADP + H(+) [RHEA:24674]
  uridine + ATP = UMP + ADP + H(+) [RHEA:16825]
